Alanine and Aspartate Metabolism in Tetrasphaera elongata Lp2
Subsystem of EMBL GEMs Tetrasphaera elongata Lp2, a genome-scale metabolic model of Tetrasphaera elongata Lp2. It holds 7 reactions and 9 genes.
The model file names no subsystems; reactions are grouped by the subsystem or pathway that their identifiers have in BiGG, VMH, KEGG or MetaCyc, so a group may be only a fragment of its pathway.

reaction | equation | compartment | EC | gene rule | PMID
Alanine racemase | L-Alanine <=> D-Alanine | cytosol | 5.1.1.1 | WP_010850920.1 | -
D-Amino acid dehydrogenase | D-Alanine + Flavin adenine dinucleotide oxidized + H2O => Flavin adenine dinucleotide reduced + Ammonium + Pyruvate | cytosol | 1.4.99.1 | WP_010849337.1 | -
L-alanine transaminase | 2-Oxoglutarate + L-Alanine <=> L-Glutamate + Pyruvate | cytosol | 2.6.1.2 | WP_010849258.1 or WP_010850540.1 | -
Aspartate transaminase | 2-Oxoglutarate + L-Aspartate <=> L-Glutamate + Oxaloacetate | cytosol | 2.6.1.1 | WP_010850540.1 or WP_040751064.1 | -
Asparagine synthase (glutamine-hydrolysing) | L-Aspartate + ATP + L-Glutamine + H2O => AMP + L-Asparagine + L-Glutamate + H+ + Diphosphate | cytosol | 6.3.5.4 | WP_010850786.1 or WP_010851873.1 | -
L-aspartate oxidase | L-Aspartate + H2O + O2 => Hydrogen peroxide + Ammonium + Oxaloacetate | cytosol | 1.4.3.2 | WP_010851733.1 | -
L-aspartase | L-Aspartate => Fumarate + Ammonium | cytosol | 4.3.1.1 | WP_040750874.1 | -

Genes: WP_010850920.1, WP_010849258.1, WP_010850540.1, WP_010850786.1, WP_010851873.1, WP_010851733.1, WP_040750874.1, WP_040751064.1, WP_010849337.1